A KEGG organism pathway
Organism: Minicystis rosea (Prokaryotes > Bacteria > Myxococcota > Minicystis)
Derived from the reference map by orthology, which does not show that the pathway is active here.

Reaction sequence 1:
1) Phosphoenolpyruvate + CO2 => Oxaloacetate. Orthophosphate + Oxaloacetate <=> H2O + Phosphoenolpyruvate + CO2 (R00345, EC 4.1.1.31). Catalysed by phosphoenolpyruvate carboxylase: A7982_05465.
2) Oxaloacetate => (S)-Malate. (S)-Malate + NAD+ <=> Oxaloacetate + NADH + H+ (R00342, EC 1.1.1.37). Catalysed by malate dehydrogenase: A7982_11513.

Reaction sequence 2:
1) (S)-Malate <=> Pyruvate + CO2. (S)-Malate + NADP+ <=> Pyruvate + CO2 + NADPH + H+ (R00216, EC 1.1.1.40). Catalysed by malate dehydrogenase (oxaloacetate-decarboxylating)(NADP+): A7982_01359.
2) Pyruvate => Phosphoenolpyruvate. ATP + Pyruvate + Orthophosphate <=> AMP + Phosphoenolpyruvate + Diphosphate (R00206, EC 2.7.9.1). Catalysed by pyruvate, orthophosphate dikinase: A7982_09082.

Reaction sequence 3 (genes listed for only part of it):
1) CO2 + D-Ribulose 1,5-bisphosphate => 3-Phospho-D-glycerate. Reaction R00024. No gene is listed for this step.
2) 3-Phospho-D-glycerate => 3-Phospho-D-glyceroyl phosphate. ATP + 3-Phospho-D-glycerate <=> ADP + 3-Phospho-D-glyceroyl phosphate (R01512, EC 2.7.2.3). Catalysed by phosphoglycerate kinase: A7982_07486.
3) 3-Phospho-D-glyceroyl phosphate => D-Glyceraldehyde 3-phosphate. D-Glyceraldehyde 3-phosphate + Orthophosphate + NAD+ <=> 3-Phospho-D-glyceroyl phosphate + NADH + H+ (R01061, EC 1.2.1.12). Catalysed by glyceraldehyde 3-phosphate dehydrogenase (phosphorylating): A7982_07485.
4) D-Glyceraldehyde 3-phosphate <=> Glycerone phosphate (R01015, EC 5.3.1.1). Catalysed by triosephosphate isomerase (TIM): A7982_07487, A7982_04316.
5) D-Glyceraldehyde 3-phosphate + Glycerone phosphate => D-Fructose 1,6-bisphosphate. D-Fructose 1,6-bisphosphate <=> Glycerone phosphate + D-Glyceraldehyde 3-phosphate (R01068, EC 4.1.2.13). Catalysed by fructose-bisphosphate aldolase, class I: A7982_12214.
6) D-Fructose 1,6-bisphosphate => D-Fructose 6-phosphate. D-Fructose 1,6-bisphosphate + H2O <=> D-Fructose 6-phosphate + Orthophosphate (R00762, EC 3.1.3.11). Catalysed by fructose-1,6-bisphosphatase I: A7982_12215; fructose-1,6-bisphosphatase III: A7982_10175.
7) D-Fructose 6-phosphate + D-Glyceraldehyde 3-phosphate <=> D-Erythrose 4-phosphate + D-Xylulose 5-phosphate (R01067, EC 2.2.1.1). Catalysed by transketolase: A7982_03238, A7982_03263, A7982_08416, A7982_08417.
8) D-Erythrose 4-phosphate + Glycerone phosphate => Sedoheptulose 1,7-bisphosphate. Sedoheptulose 1,7-bisphosphate <=> Glycerone phosphate + D-Erythrose 4-phosphate (R01829, EC 4.1.2.13). Catalysed by fructose-bisphosphate aldolase, class I: A7982_12214.
9) From the product of step 7: D-Erythrose 4-phosphate + D-Fructose 6-phosphate => Sedoheptulose 7-phosphate + D-Glyceraldehyde 3-phosphate. Sedoheptulose 7-phosphate + D-Glyceraldehyde 3-phosphate <=> D-Erythrose 4-phosphate + D-Fructose 6-phosphate (R08575, EC 2.2.1.2). Catalysed by transaldolase: A7982_08253, A7982_11689, A7982_03017.
10) From the product of step 8: Sedoheptulose 1,7-bisphosphate => Sedoheptulose 7-phosphate. Reaction R01845. No gene is listed for this step.
11) Sedoheptulose 7-phosphate + D-Glyceraldehyde 3-phosphate <=> D-Ribose 5-phosphate + D-Xylulose 5-phosphate (R01641, EC 2.2.1.1). Catalysed by transketolase: A7982_03238, A7982_03263, A7982_08416, A7982_08417.
12) D-Ribose 5-phosphate <=> D-Ribulose 5-phosphate (R01056, EC 5.3.1.6). Catalysed by ribose 5-phosphate isomerase A: A7982_12751.
13) From the product of step 11: D-Xylulose 5-phosphate => D-Ribulose 5-phosphate. D-Ribulose 5-phosphate <=> D-Xylulose 5-phosphate (R01529, EC 5.1.3.1). Catalysed by ribulose-phosphate 3-epimerase: A7982_09003.
14) D-Ribulose 5-phosphate => D-Ribulose 1,5-bisphosphate. Reaction R01523. No gene is listed for this step.

This pathway is Carbon fixation in photosynthetic organisms - Minicystis rosea.
KEGG pathway mrm00710
Class: Metabolism > Energy metabolism

Modules complete in this genome:
  CAM (Crassulacean acid metabolism), dark (M00168)
  CAM (Crassulacean acid metabolism), light (M00169)
